Organism: Trifolium pratense
Source: MapMan bin assignment (PLAZA 5.0)

Alpha chain (2):
TPR.G21101 TPR.G3615

Beta chain (1):
TPR.G13746

MapMan bin: Lipid metabolism > fatty acid biosynthesis > citrate shuttle > ATP-dependent citrate lyase heterodimer
Identifier: 5.1.1.2
Parent bin: Lipid metabolism > fatty acid biosynthesis > citrate shuttle
Child terms with annotated genes: Lipid metabolism > fatty acid biosynthesis > citrate shuttle > ATP-dependent citrate lyase heterodimer > alpha chain (2); Lipid metabolism > fatty acid biosynthesis > citrate shuttle > ATP-dependent citrate lyase heterodimer > beta chain (1)
